A KEGG organism pathway
Organism: Neisseria chenwenguii (Prokaryotes > Bacteria > Betaproteobacteria > Neisseria)
Derived from the reference map by orthology, which does not show that the pathway is active here.

Reaction sequence 1:
1. Tetrahydrofolate <=> 5,10-Methylenetetrahydrofolate. 5,10-Methylenetetrahydrofolate + Glycine + H2O <=> Tetrahydrofolate + L-Serine (R00945, EC 2.1.2.1). Catalysed by glycine hydroxymethyltransferase: glyA (BG910_11500).
2. 5,10-Methylenetetrahydrofolate <=> 5,10-Methenyltetrahydrofolate. 5,10-Methylenetetrahydrofolate + NADP+ <=> 5,10-Methenyltetrahydrofolate + NADPH (R01220, EC 1.5.1.5). Catalysed by methylenetetrahydrofolate dehydrogenase (NADP+) / methenyltetrahydrofolate cyclohydrolase: BG910_03600.
3. 5,10-Methenyltetrahydrofolate <=> 10-Formyltetrahydrofolate. 5,10-Methenyltetrahydrofolate + H2O <=> 10-Formyltetrahydrofolate + H+ (R01655, EC 3.5.4.9). Catalysed by methylenetetrahydrofolate dehydrogenase (NADP+) / methenyltetrahydrofolate cyclohydrolase: BG910_03600.
4. 10-Formyltetrahydrofolate <=> Tetrahydrofolate. Tetrahydrofolate + Formate + ATP <=> ADP + Orthophosphate + 10-Formyltetrahydrofolate (R00943, EC 6.3.4.3). Catalysed by formate--tetrahydrofolate ligase: BG910_07745.

Further reactions:
  5,10-Methylenetetrahydrofolate <=> Dihydrofolate. dUMP + 5,10-Methylenetetrahydrofolate <=> Dihydrofolate + dTMP (R02101, EC 2.1.1.45). Catalysed by thymidylate synthase: BG910_03100.
  Dihydrofolate <=> Tetrahydrofolate. Tetrahydrofolate + NAD+ <=> Dihydrofolate + NADH + H+ (R00936, EC 1.5.1.3). Catalysed by dihydrofolate reductase: BG910_05665.
  Dihydrofolate <=> Tetrahydrofolate. Tetrahydrofolate + NADP+ <=> Dihydrofolate + NADPH + H+ (R00939, EC 1.5.1.3). Catalysed by dihydrofolate reductase: BG910_05665.
  5,10-Methylenetetrahydrofolate => 5-Methyltetrahydrofolate. 5-Methyltetrahydrofolate + NAD+ <=> 5,10-Methylenetetrahydrofolate + NADH + H+ (R07168, EC 1.5.1.54). Catalysed by methylenetetrahydrofolate reductase (NADH): metF (BG910_02435).
  Folinic acid => 5,10-Methenyltetrahydrofolate. ATP + Folinic acid + H+ <=> ADP + Orthophosphate + 5,10-Methenyltetrahydrofolate (R02301, EC 6.3.3.2). Catalysed by 5-formyltetrahydrofolate cyclo-ligase: BG910_06825.
  5,10-Methenyltetrahydrofolate => Tetrahydrofolate. 5'-Phosphoribosylglycinamide + 5,10-Methenyltetrahydrofolate + H2O <=> 5'-Phosphoribosyl-N-formylglycinamide + Tetrahydrofolate (R04326, EC 2.1.2.2). Catalysed by phosphoribosylglycinamide formyltransferase 1: BG910_01085.
  10-Formyltetrahydrofolate => Tetrahydrofolate. L-Methionyl-tRNA + 10-Formyltetrahydrofolate <=> Tetrahydrofolate + N-Formylmethionyl-tRNA (R03940, EC 2.1.2.9). Catalysed by methionyl-tRNA formyltransferase: BG910_05185, BG910_03065.
  10-Formyltetrahydrofolate <=> Tetrahydrofolate. 10-Formyltetrahydrofolate + 5'-Phosphoribosylglycinamide <=> Tetrahydrofolate + 5'-Phosphoribosyl-N-formylglycinamide (R04325, EC 2.1.2.2). Catalysed by phosphoribosylglycinamide formyltransferase 1: BG910_01085.
  10-Formyltetrahydrofolate <=> Tetrahydrofolate. 10-Formyltetrahydrofolate + 1-(5'-Phosphoribosyl)-5-amino-4-imidazolecarboxamide <=> Tetrahydrofolate + 1-(5'-Phosphoribosyl)-5-formamido-4-imidazolecarboxamide (R04560, EC 2.1.2.3). Catalysed by phosphoribosylaminoimidazolecarboxamide formyltransferase / IMP cyclohydrolase: BG910_03105.
  Folate => Tetrahydrofolate. Tetrahydrofolate + 2 NAD+ <=> Folate + 2 NADH + 2 H+ (R00937, EC 1.5.1.3). Catalysed by dihydrofolate reductase: BG910_05665.
  Folate => Tetrahydrofolate. Tetrahydrofolate + 2 NADP+ <=> Folate + 2 NADPH + 2 H+ (R00940, EC 1.5.1.3). Catalysed by dihydrofolate reductase: BG910_05665.
  Folate <=> Dihydrofolate. Dihydrofolate + NAD+ <=> Folate + NADH + H+ (R02235, EC 1.5.1.3). Catalysed by dihydrofolate reductase: BG910_05665.
  Folate <=> Dihydrofolate. Dihydrofolate + NADP+ <=> Folate + NADPH + H+ (R02236, EC 1.5.1.3). Catalysed by dihydrofolate reductase: BG910_05665.

This pathway is One carbon pool by folate - Neisseria chenwenguii.
KEGG pathway nei00670
Class: Metabolism > Metabolism of cofactors and vitamins

Modules complete in this genome:
  Tetrahydrofolate biosynthesis, GTP => THF (M00126)
  C1-unit interconversion, prokaryotes (M00140)
